A KEGG organism pathway
Organism: Peromyscus leucopus (white-footed mouse) (Eukaryotes > Animals > Mammals > Rodents)
Projected from a reference pathway through KEGG orthologs, so not all of it need apply to this organism.

Interactions and regulation (reference wiring, genes placed by orthology)
- Key: -> activation, -| inhibition, => induced expression, =| repressed expression, --- binding, -+- dissociation, ..> indirect effect, -/- lost interaction, ... state change.
- Crb2/Crb1 --- Crb2/Crb1
- 114683440 [CDH1] --- 114683440 [CDH1]
- Pard3 --- Pard6a/Pard6b/Pard6g
- Pard6a/Pard6b/Pard6g --- Prkcz/Prkci
- Patj --- Pals1
- Pals1 --- Amot
- Amot --- Yap1/Wwtr1
- Wtip/Limd1/Ajuba -| Sav1; Lats1/Lats2
- Lats1/Lats2 -| Yap1/Wwtr1 (phosphorylation)
- the complex of Llgl1/Llgl2 + Scrib + Dlg1 group (Dlg1, Dlg2, Dlg3, Dlg4, Dlg5, 114697632 [DLG3]) -| Yap1/Wwtr1 (indirect effect)
- the complex of Wwc1 + Nf2 + Frmd1/Frmd6 -> Stk3 (indirect effect)
- Stk3 -> Lats1/Lats2; Mob1a/Mob1b (phosphorylation)
- Fbxw11/Btrc -| Yap1/Wwtr1
- Csnk1d/114694261 [CSNK1E] -| Yap1/Wwtr1
- the complex of Yap1/Wwtr1 + Tp73 => Bbc3
- the complex of Yap1/Wwtr1 + Tead2 group (Tead2, Tead1, Tead4, Tead3) => Ccn2; Gli2
- Tgfb1/Tgfb2/Tgfb3 -> Tgfbr1 group (Tgfbr1, Tgfbr2, 114690920 [TGFBR1], 114691745 [TGFBR1])
- Tgfbr1 group -> Smad2/Smad3 (phosphorylation)
- Smad2/Smad3 -> Bmpr1a/Bmpr1b/Bmpr2; Smad1 (phosphorylation)
- Smad2/Smad3 --- Smad4
- Bmpr1a/Bmpr1b/Bmpr2 -> Smad1 (phosphorylation)
- Smad1 --- Smad4
- the complex of Smad7 + Yap1 -| Tgfbr1 group; Smad2/Smad3
- Rassf6 -| Stk3
- Rassf1 -> Stk3
- Ppp2ca group (Ppp2ca, Ppp2cb, Ppp2r1a, Ppp2r1b, Ppp2r2d, Ppp2r2b, Ppp2r2c, Ppp2r2a) -| Stk3 (dephosphorylation)
- Ppp2ca group -> Yap1/Wwtr1 (dephosphorylation)
- the complex of Ppp1ca group (Ppp1ca, Ppp1cb, Ppp1cc, 114683953 [PPP1C]) + Tp53bp2 -> Yap1/Wwtr1 (dephosphorylation)
- Yap1/Wwtr1 => Areg; Birc5; Afp; Itgb2/114700344 [ITGB2]; Fgf1
- the complex of Smad4 + Yap1/Wwtr1 + Smad2/Smad3 => Smad7; Serpine1; Ccn2
- Bmp2 group (Bmp2, Bmp4, Bmp5, Bmp6, Bmp7, Gdf5, Amh, 114681161 [BMP8], 114681165 [BMP8], 114699428 [GDF6], 114707598 [GDF6], 114692035 [GDF7]) -> Bmpr1a/Bmpr1b/Bmpr2
- Wnt1 group (Wnt1, Wnt2, Wnt2b, Wnt3a, Wnt3, Wnt4, Wnt5b, Wnt5a, Wnt6, Wnt7a, Wnt7b, Wnt8a, Wnt8b, Wnt9a, Wnt9b, Wnt10b, Wnt10a, Wnt11, Wnt16) -> Fzd7 group (Fzd7, Fzd1, Fzd2, Fzd3, Fzd4, Fzd8, Fzd5, Fzd6, Fzd9, Fzd10)
- Fzd7 group -> Dvl3/Dvl2/Dvl1
- the complex of Csnk1d/114694261 [CSNK1E] + Dvl3/Dvl2/Dvl1 -| Gsk3b
- Gsk3b -| the complex of Ctnnb1 + Apc2/Apc + Axin1/Axin2 (phosphorylation)
- the complex of Wwtr1 + Ywhab group (Ywhab, Ywhaq, Ywhaz, Ywhae, Ywhah, Ywhag) -| Csnk1d/114694261 [CSNK1E]
- Ctnnb1 -> Tcf7 group (Tcf7, Tcf7l1, Tcf7l2, Lef1)
- the complex of Smad1 + Smad4 + Yap1 => Id1; Id2
- the complex of Tcf7 group + Tead2 group + Yap1 => Axin1/Axin2; Nkd2/Nkd1; Myc; Ccnd1/Ccnd2/Ccnd3; Sox2; Snai2; Birc5/114708003 [BIRC2_3]/114708004 [BIRC2_3]
- Actg1/Actb/114684256 [ACTB_G1] -> Stk3 (indirect effect)
- Ctnna2/Ctnna3/Ctnna1 -> Ywhab group
- Ywhab group --- Yap1/Wwtr1

Genes
- Actg1 (114680598): LOW QUALITY PROTEIN: actin, cytoplasmic 2 [K05692]
- Pard6a (114681065): partitioning defective 6 homolog alpha isoform X1 [K06093]
- 114681161: bone morphogenetic protein 8A-like [K16622]
- 114681165: bone morphogenetic protein 8A [K16622]
- Ctnnb1 (114681270): catenin beta-1 isoform X1 [K02105]
- Wnt7a (114681319): protein Wnt-7a [K00572]
- Bbc3 (114681446): bcl-2-binding component 3 isoform X1 [K10132]
- Tcf7l1 (114681591): transcription factor 7-like 1 isoform X1 [K04490]
- Bmpr1b (114681722): bone morphogenetic protein receptor type-1B isoform X1 [K13578; EC 2.7.11.30]
- Llgl1 (114682558): LOW QUALITY PROTEIN: lethal(2) giant larvae protein homolog 1 [K06094]
- Lef1 (114682816): lymphoid enhancer-binding factor 1 isoform X1 [K04492]
- Wnt3a (114682971): protein Wnt-3a [K00312]
- Wnt9a (114683006): protein Wnt-9a [K01064]
- Ppp2ca (114683042): serine/threonine-protein phosphatase 2A catalytic subunit alpha isoform [K04382; EC 3.1.3.16]
- Tcf7 (114683055): transcription factor 7 isoform X2 [K02620]
- Dvl3 (114683308): segment polarity protein dishevelled homolog DVL-3 isoform X1 [K02353]
- 114683440: cadherin 1, type 1, E-cadherin [K05689]
- Fbxw11 (114683476): F-box/WD repeat-containing protein 11 isoform X1 [K03362]
- 114683953: serine/threonine-protein phosphatase PP1 catalytic subunit [K06269; EC 3.1.3.16]
- Frmd6 (114684070): FERM domain-containing protein 6 isoform X1 [K16822]
- Apc2 (114684081): LOW QUALITY PROTEIN: adenomatous polyposis coli protein 2 [K02085]
- Sav1 (114684143): protein salvador homolog 1 isoform X1 [K16686]
- 114684256: actin, cytoplasmic 2-like [K05692]
- Tp53bp2 (114684419): apoptosis-stimulating of p53 protein 2 [K16823]
- Scrib (114684737): LOW QUALITY PROTEIN: protein scribble homolog [K16175]
- Tgfb1 (114685302): transforming growth factor beta-1 proprotein [K13375]
- Tp73 (114685621): tumor protein p73 [K10148]
- Bmpr2 (114685750): bone morphogenetic protein receptor type-2 [K04671; EC 2.7.11.30]
- Fzd7 (114685753): frizzled-7 [K02432]
- Ppp1ca (114685987): serine/threonine-protein phosphatase PP1-alpha catalytic subunit [K06269; EC 3.1.3.16]
- Fzd9 (114686016): frizzled-9 [K02842]
- Lats1 (114686321): serine/threonine-protein kinase LATS1 isoform X1 [K08791; EC 2.7.11.1]
- Amh (114686522): muellerian-inhibiting factor [K04665]
- Ppp2r1a (114686858): serine/threonine-protein phosphatase 2A 65 kDa regulatory subunit A alpha isoform [K03456]
- Tead2 (114687170): transcriptional enhancer factor TEF-4 isoform X1 [K09448]
- Fzd1 (114687963): frizzled-1 [K02432]
- Wwc1 (114689852): protein KIBRA isoform X2 [K16685]
- Smad4 (114690183): mothers against decapentaplegic homolog 4 isoform X1 [K04501]
- Ppp2r1b (114690258): serine/threonine-protein phosphatase 2A 65 kDa regulatory subunit A beta isoform isoform X2 [K03456]
- Bmp5 (114690275): bone morphogenetic protein 5 [K04663]
- Axin2 (114690442): axin-2 [K04385]
- 114690920: TGF-beta receptor type-1 [K04674; EC 2.7.11.30]
- Frmd1 (114691394): FERM domain-containing protein 1 [K16821]
- Ywhae (114691442): 14-3-3 protein epsilon isoform X1 [K06630]
- Smad3 (114691539): mothers against decapentaplegic homolog 3 [K23605]
- 114691745: TGF-beta receptor type-1 [K04674; EC 2.7.11.30]
- 114692035: growth/differentiation factor 7 [K20013]
- Ywhab (114692606): 14-3-3 protein beta/alpha [K16197]
- Pard6b (114692673): partitioning defective 6 homolog beta [K06093]
- Ppp2r2d (114693042): serine/threonine-protein phosphatase 2A 55 kDa regulatory subunit B delta isoform isoform X1 [K04354]
- Dlg4 (114693208): disks large homolog 4 isoform X2 [K11828]
- Dvl2 (114693209): LOW QUALITY PROTEIN: segment polarity protein dishevelled homolog DVL-2 [K02353]
- Fzd10 (114693690): frizzled-10 [K02842]
- Patj (114693748): LOW QUALITY PROTEIN: inaD-like protein [K06092]
- Lats2 (114693850): serine/threonine-protein kinase LATS2 isoform X1 [K08791; EC 2.7.11.1]
- Nf2 (114694003): merlin isoform X1 [K16684]
- Ywhah (114694046): 14-3-3 protein eta [K16198]
- 114694261: casein kinase 1, epsilon [K08960; EC 2.7.11.1]
- Mob1a (114694411): MOB kinase activator 1A [K06685]
- Ctnna2 (114694443): LOW QUALITY PROTEIN: catenin alpha-2 [K05691]
- Ccnd1 (114694498): G1/S-specific cyclin-D1 isoform X2 [K04503]
- Wnt2 (114694717): protein Wnt-2 [K00182]
- Smad7 (114694878): mothers against decapentaplegic homolog 7 [K19631]
- Smad2 (114694883): mothers against decapentaplegic homolog 2 [K04500]
- Pard6g (114694904): partitioning defective 6 homolog gamma [K06093]
- Prkci (114695317): protein kinase C iota type isoform X1 [K06069; EC 2.7.11.13]
- Sox2 (114695353): transcription factor SOX-2 [K16796]
- Wnt16 (114695609): protein Wnt-16 [K01558]
- Fzd8 (114695763): frizzled-8 [K02375]
- Dlg2 (114695903): disks large homolog 2 isoform X3 [K12075]
- Bmp4 (114696047): bone morphogenetic protein 4 [K04662]
- Nkd2 (114696098): protein naked cuticle homolog 2 [K03213]
- Ppp1cb (114696284): serine/threonine-protein phosphatase PP1-beta catalytic subunit [K06269; EC 3.1.3.16]
- Itgb2 (114696529): integrin beta-2 [K06464]
- Tcf7l2 (114697060): transcription factor 7-like 2 isoform X1 [K04491]
- Wnt4 (114697207): protein Wnt-4 [K00408]
- Tead1 (114697594): transcriptional enhancer factor TEF-1 isoform X1 [K09448]
- 114697632: discs large protein 3 [K21098]
- Pals1 (114697765): MAGUK p55 subfamily member 5 isoform X2 [K06091]
- Tgfb3 (114697904): transforming growth factor beta-3 proprotein [K13377]
- Tgfb2 (114698210): transforming growth factor beta-2 proprotein isoform X1 [K13376]
- Amot (114698309): angiomotin isoform X1 [K16819]
- Ppp2cb (114698498): serine/threonine-protein phosphatase 2A catalytic subunit beta isoform [K04382; EC 3.1.3.16]
- Ccn2 (114698626): LOW QUALITY PROTEIN: CCN family member 2 [K06827]
- Wnt11 (114698691): protein Wnt-11 isoform X1 [K01384]
- Ywhaq (114698856): 14-3-3 protein theta [K16197]
- Wtip (114698923): LIM domain-containing protein [K16682]
- Wnt7b (114699199): protein Wnt-7b isoform X1 [K00572]
- Bmpr1a (114699332): bone morphogenetic protein receptor type-1A isoform X1 [K04673; EC 2.7.11.30]
- 114699428: growth/differentiation factor 6-like [K20012]
- Bmp2 (114699539): bone morphogenetic protein 2 isoform X1 [K21283]
- Fzd6 (114699911): frizzled-6 [K02376]
- Dlg5 (114700224): disks large homolog 5 isoform X2 [K24050]
- Gli2 (114700236): zinc finger protein GLI2 [K16798]
- 114700344: integrin beta-2-like protein isoform X1 [K06464]
- Wnt5b (114700757): protein Wnt-5b [K00444]
- Ctnna3 (114701114): catenin alpha-3 isoform X2 [K05691]
- Tead4 (114701432): transcriptional enhancer factor TEF-3 isoform X1 [K09448]
- Ccnd2 (114701440): G1/S-specific cyclin-D2 [K10151]
- Gsk3b (114701479): glycogen synthase kinase-3 beta isoform X1 [K03083; EC 2.7.11.26]
- Ppp2r2b (114701602): serine/threonine-protein phosphatase 2A 55 kDa regulatory subunit B beta isoform isoform X3 [K04354]
- Afp (114701714): alpha-fetoprotein [K16144]
- Areg (114701727): amphiregulin [K09782]
- Rassf6 (114701734): ras association domain-containing protein 6 [K09854]
- Wwtr1 (114701947): WW domain-containing transcription regulator protein 1 isoform X1 [K16820]
- Myc (114701991): myc proto-oncogene protein [K04377]
- Ppp2r2c (114702071): protein phosphatase 2, regulatory subunit B, gamma isoform X1 [K04354]
- Wnt5a (114702120): protein Wnt-5a isoform X1 [K00444]
- Wnt9b (114702202): protein Wnt-9b [K01064]
- Fzd2 (114702239): frizzled-2 [K02235]
- Wnt3 (114702271): proto-oncogene Wnt-3 [K00312]
- Tgfbr1 (114702344): TGF-beta receptor type-1 isoform X1 [K04674; EC 2.7.11.30]
- Dlg3 (114703181): disks large homolog 3 isoform X1 [K21098]
- Stk3 (114703630): serine/threonine-protein kinase 3 isoform X1 [K04412]
- Ywhaz (114703643): 14-3-3 protein zeta/delta [K16197]
- Csnk1d (114703913): casein kinase I isoform X3 [K08959; EC 2.7.11.1]
- Ppp1cc (114704570): serine/threonine-protein phosphatase PP1-gamma catalytic subunit isoform X1 [K06269; EC 3.1.3.16]
- Tgfbr2 (114704977): TGF-beta receptor type-2 isoform X1 [K04388; EC 2.7.11.30]
- Fzd5 (114705069): frizzled-5 [K02375]
- Ctnna1 (114705104): catenin alpha-1 isoform X1 [K05691]
- Apc (114705120): adenomatous polyposis coli protein isoform X1 [K02085]
- Wnt8a (114705144): protein Wnt-8a [K00714]
- Ccnd3 (114705331): G1/S-specific cyclin-D3 isoform X1 [K10152]
- Actb (114705499): actin, cytoplasmic 1 [K05692]
- Id1 (114705578): DNA-binding protein inhibitor ID-1 isoform X1 [K04680]
- Pard3 (114705775): partitioning defective 3 homolog isoform X1 [K04237]
- Crb2 (114705804): protein crumbs homolog 2 [K16681]
- Tead3 (114706150): transcriptional enhancer factor TEF-5 [K09448]
- Gdf5 (114706531): growth/differentiation factor 5 [K04664]
- Mob1b (114706749): MOB kinase activator 1B [K06685]
- Llgl2 (114707070): LLGL scribble cell polarity complex component 2 isoform X7 [K06094]
- Crb1 (114707196): protein crumbs homolog 1 [K16681]
- Wnt2b (114707263): protein Wnt-2b [K00182]
- Fzd3 (114707293): frizzled-3 isoform X1 [K02329]
- Ppp2r2a (114707321): serine/threonine-protein phosphatase 2A 55 kDa regulatory subunit B alpha isoform isoform X1 [K04354]
- 114707598: LOW QUALITY PROTEIN: growth/differentiation factor 6-like [K20012]
- Limd1 (114707644): LIM domain-containing protein 1 [K16682]
- Yap1 (114707997): transcriptional coactivator YAP1 isoform X1 [K16687]
- 114708003: baculoviral IAP repeat-containing protein 2/3 [K16060]
- 114708004: baculoviral IAP repeat-containing protein 2/3 [K16060]
- Btrc (114708125): F-box/WD repeat-containing protein 1A isoform X1 [K03362]
- Wnt8b (114708149): protein Wnt-8b [K00714]
- Dvl1 (114708251): segment polarity protein dishevelled homolog DVL-1 isoform X1 [K02353]
- Prkcz (114708277): LOW QUALITY PROTEIN: protein kinase C zeta type [K18952; EC 2.7.11.13]
- Fgf1 (114708354): fibroblast growth factor 1 isoform X1 [K18496]
- Nkd1 (114708499): protein naked cuticle homolog 1 [K03213]
- Wnt10b (114708546): protein Wnt-10b [K01357]
- Wnt1 (114708572): proto-oncogene Wnt-1 [K03209]
- Ajuba (114708721): LIM domain-containing protein ajuba [K16682]
- Birc5 (114708968): baculoviral IAP repeat-containing protein 5 isoform X1 [K08731]
- Smad1 (114709215): mothers against decapentaplegic homolog 1 [K04676]
- Wnt10a (114709307): LOW QUALITY PROTEIN: protein Wnt-10a [K01357]
- Wnt6 (114709311): protein Wnt-6 [K00445]
- Snai2 (114709464): zinc finger protein SNAI2 [K05706]
- Axin1 (114709466): axin-1 isoform X1 [K02157]
- Id2 (114709772): DNA-binding protein inhibitor ID-2 [K17693]
- Bmp7 (114709820): bone morphogenetic protein 7 [K16621]
- Dlg1 (114710020): disks large homolog 1 isoform X1 [K12076]
- Ywhag (114710296): 14-3-3 protein gamma [K16198]
- Serpine1 (114710323): plasminogen activator inhibitor 1 [K03982]
- Bmp6 (114710567): bone morphogenetic protein 6 [K16620]
- Fzd4 (114710708): frizzled-4 [K02354]
- Rassf1 (114710959): ras association domain-containing protein 1 isoform X1 [K09850]

This pathway is Hippo signaling pathway - Peromyscus leucopus (white-footed mouse).
KEGG pathway pleu04390
Class: Environmental Information Processing > Signal transduction

Hippo signaling is an evolutionarily conserved signaling pathway that controls organ size from flies to humans. In humans and mice, the pathway consists of the MST1 and MST2 kinases, their cofactor Salvador and LATS1 and LATS2. In response to high cell densities, activated LATS1/2 phosphorylates the transcriptional coactivators YAP and TAZ, promoting its cytoplasmic localization, leading to cell apoptosis and restricting organ size overgrowth. When the Hippo pathway is inactivated at low cell density, YAP/TAZ translocates into the nucleus to bind to the transcription enhancer factor (TEAD/TEF) family of transcriptional factors to promote cell growth and proliferation. YAP/TAZ also interacts with other transcriptional factors or signaling molecules, by which Hippo pathway-mediated processes are interconnected with those of other key signaling cascades, such as those mediated by TGF-beta and Wnt growth factors.

Related pathways
- Ubiquitin mediated proteolysis; Wnt signaling pathway; TGF-beta signaling pathway; Adherens junction; Tight junction
